Pathway: Cardiac muscle contraction - Cinclus cinclus (white-throated dipper)
KEGG pathway ccic04260
Organism: Cinclus cinclus (white-throated dipper) (Eukaryotes > Animals > Birds > Passeriformes)
Derived from the reference map by orthology, which does not show that the pathway is active here.
Only part of this genome's gene assignments is listed here.
Class: Organismal Systems > Circulatory system

Contraction of the heart is a complex process initiated by the electrical excitation of cardiac myocytes (excitation-contraction coupling, ECC). In cardiac myocytes, Ca2+ influx induced by activation of voltage-dependent L-type Ca channels (DHP receptors) upon membrane depolarization triggers the release of Ca2+ via Ca2+ release channels (ryanodine receptors) of sarcoplasmic reticulum (SR) through a Ca2+ -induced Ca release (CICR) mechanism. Ca2+ ions released via the CICR mechanism diffuse through the cytosolic space to contractile proteins to bind to troponinC resulting in the release of inhibition induced by troponinI. The Ca2+ binding to troponinC thereby triggers the sliding of thin and thick filaments, that is, the activation of a crossbridge and subsequent cardiac force development and/or cell shortening. Recovery occurs as Ca2+ is pumped out of the cell by the Na+/Ca2+ exchanger (NCX) or is returned to the sarcoplasmic reticulum (SR) by sarco(endo)plasmic Ca2+ -ATPase (SERCA) pumps on the non-junctional region of the SR.

Interactions and regulation (reference wiring, genes placed by orthology):
  Key: -> activation, -| inhibition, => induced expression, =| repressed expression, --- binding, -+- dissociation, ..> indirect effect, -/- lost interaction, ... state change.
  the complex of TRDN + ASPH + RYR2 --- CASQ2
  Calcium cation --- TNNC1
  TNNC1 --- TNNT2
  TNNT2 --- TPM1 group (TPM1, TPM2, TPM3, TPM4)
  TPM1 group --- ACTC1
  ACTC1 --- MYL2/MYL3/134053136 [MYL4]
  Calcium cation -+- TNNC1
  TNNT2 --- TNNC1
  ACTC1 -+- MYL2/MYL3/134053136 [MYL4]

Genes:
  134048239: cytochrome b-c1 complex subunit Rieske, mitochondrial isoform X1 [K00411; EC 7.1.1.8]
  134057436: ubiquinol-cytochrome c reductase cytochrome c1 subunit [K00413]
  134048856: ubiquinol-cytochrome c reductase core subunit 1 [K00414]
  134050439: ubiquinol-cytochrome c reductase core subunit 2 [K00415]
  134046751: ubiquinol-cytochrome c reductase subunit 6 [K00416]
  134049613: ubiquinol-cytochrome c reductase subunit 8 [K00418]
  134051024: ubiquinol-cytochrome c reductase subunit 9 [K00419]
  134054335: ubiquinol-cytochrome c reductase subunit 10 [K00420]
  ASPH (134042144): (RefSeq) aspartyl/asparaginyl beta-hydroxylase [K00476; EC 1.14.11.16]
  FXYD2 (134053640): sodium/potassium-transporting ATPase subunit gamma (FXYD domain-containing ion transport regulator 2) [K01538]
  134055069: sodium/potassium-transporting ATPase subunit alpha-2 isoform X1 [K01539; EC 7.2.2.13]
  ATP1A1 (134058268): (RefSeq) sodium/potassium-transporting ATPase subunit alpha-1 isoform X1 [K01539; EC 7.2.2.13]
  ATP1B3 (134048024): sodium/potassium-transporting ATPase subunit beta [K01540]
  ATP1B4 (134050145): sodium/potassium-transporting ATPase subunit beta [K01540]
  ATP1B2 (134057153): sodium/potassium-transporting ATPase subunit beta [K01540]
  ATP1B1 (134058258): sodium/potassium-transporting ATPase subunit beta [K01540]
  134048260: cytochrome c oxidase subunit 4 [K02263]
  134049129: cytochrome c oxidase subunit 5a [K02264]
  134054648: cytochrome c oxidase subunit 5b [K02265]
  134050931: cytochrome c oxidase subunit 6a [K02266]
  134055954: cytochrome c oxidase subunit 6b [K02267]
  134050290: cytochrome c oxidase subunit 6c [K02268]
  COX7A2L (134042674): cytochrome c oxidase subunit 7A-related protein, mitochondrial isoform X1 [K02270]
  134050005: cytochrome c oxidase subunit 7b [K02271]
  134056429: cytochrome c oxidase subunit 7c [K02272]
  CACNA1C (134043501): voltage-dependent calcium channel L type alpha-1C [K04850]
  CACNA1D (134048836): voltage-dependent calcium channel L type alpha-1D [K04851]
  CACNA1F (134055669): voltage-dependent calcium channel L type alpha-1F [K04853]
  CACNA1S (134054123): voltage-dependent calcium channel L type alpha-1S [K04857]
  CACNA2D1 (134043412): voltage-dependent calcium channel alpha-2/delta-1 [K04858]
  CACNA2D2 (134048905): voltage-dependent calcium channel alpha-2/delta-2 [K04859]
  CACNA2D3 (134048688): voltage-dependent calcium channel alpha-2/delta-3 [K04860]
  CACNA2D4 (134043498): voltage-dependent calcium channel alpha-2/delta-4 [K04861]
  CACNB1 (134053330): voltage-dependent calcium channel beta-1 [K04862]
  CACNB2 (134044934): voltage-dependent calcium channel beta-2 [K04863]
  CACNG1 (134051981): voltage-dependent calcium channel gamma-1 [K04866]
  CACNG2 (134043180): voltage-dependent calcium channel gamma-2 [K04867]
  CACNG3 (134050545): voltage-dependent calcium channel gamma-3 [K04868]
  CACNG4 (134051978): voltage-dependent calcium channel gamma-4 [K04869]
  CACNG5 (134051980): voltage-dependent calcium channel gamma-5 [K04870]
  134057162: voltage-dependent calcium channel gamma-7 [K04872]
  RYR2 (134041939): ryanodine receptor 2 [K04962]
  SLC9A1 (134053740): solute carrier family 9 (sodium/hydrogen exchanger), member 1 [K05742]
  SLC8A1 (134042786): solute carrier family 8 (sodium/calcium exchanger) [K05849]
  SLC8A3 (134044872): solute carrier family 8 (sodium/calcium exchanger) [K05849]
  ATP2A2 (134051093): (RefSeq) sarcoplasmic/endoplasmic reticulum calcium ATPase 2 isoform X1 [K05853; EC 7.2.2.10]
  ATP2A3 (134052687): (RefSeq) sarcoplasmic/endoplasmic reticulum calcium ATPase 3 isoform X1 [K05853; EC 7.2.2.10]
  134057155: sarcoplasmic/endoplasmic reticulum calcium ATPase 1 [K05853; EC 7.2.2.10]
  TNNC1 (134048779): troponin C, slow skeletal and cardiac muscles [K05865]
  TPM3 (134055331): tropomyosin 3 [K09290]
  MYL2 (134050791): myosin regulatory light chain 2 [K10351]
  TPM1 (134049311): tropomyosin 1 [K10373]
  TPM2 (134057049): tropomyosin 2 [K10374]
  TPM4 (134054510): tropomyosin 4 [K10375]
  SLC9A7 (134041301): solute carrier family 9 (sodium/hydrogen exchanger), member 6/7 [K12041]
  SLC9A6 (134050033): solute carrier family 9 (sodium/hydrogen exchanger), member 6/7 [K12041]
  TNNT2 (134053993): troponin T, cardiac muscle [K12045]
  ACTC1 (134045751): actin, alpha cardiac muscle [K12314]
  MYL3 (134044099): myosin light chain 3 [K12749]
  134053136: myosin light chain 4 [K12750]
  CASQ2 (134056179): calsequestrin 2 [K23445]
  TRDN (134041920): triadin [K23449]
